Siroheme biosynthesis in Bipolaris maydis ATCC 48331

Class: Porphyrin-containing compound metabolism. Proteins placed by automatic annotation (unreviewed entries).

Sub-pathway: sirohydrochlorin from precorrin-2
Step 1 of 1: precorrin-2 dehydrogenase (EC 1.3.1.76). Genes: COCC4DRAFT_202565 (N4WN94)
  precorrin-2 + NAD(+) = sirohydrochlorin + NADH + 2 H(+) [RHEA:15613]
